# Amino acid metabolism > shikimate group amino acid biosynthesis > tryptophan > anthranilate synthase heterodimer > subunit alpha

Organism: Lotus japonicus
Source: MapMan bin assignment (MapMan store resource 543)

Genes assigned to this bin (2):
- lotjagi5g1v0353000
- lotjagi6g1v0072100

Identifier: 4.5.3.1.1
Parent bin: Amino acid metabolism > shikimate group amino acid biosynthesis > tryptophan > anthranilate synthase heterodimer
